Pathway: Glutathione metabolism - Molossus molossus (Pallas's mastiff bat)
KEGG pathway mmf00480
Organism: Molossus molossus (Pallas's mastiff bat) (Eukaryotes > Animals > Mammals > Chiroptera)
Derived from the reference map by orthology, which does not show that the pathway is active here.
Class: Metabolism > Metabolism of other amino acids

Glutathione biosynthesis, glutamate => glutathione (module M00118, complete in this genome):
1. L-Glutamate => gamma-L-Glutamyl-L-cysteine. ATP + L-Glutamate + L-Cysteine <=> ADP + Orthophosphate + gamma-L-Glutamyl-L-cysteine (R00894, EC 6.3.2.2). Catalysed by glutamate---cysteine ligase catalytic subunit: GCLC (118621068); glutamate---cysteine ligase regulatory subunit: GCLM (118626460).
2. gamma-L-Glutamyl-L-cysteine => Glutathione. ATP + gamma-L-Glutamyl-L-cysteine + Glycine <=> ADP + Orthophosphate + Glutathione (R00497, EC 6.3.2.3). Catalysed by glutathione synthase: GSS (118619144).

Further reactions:
gamma-L-Glutamyl-L-cysteine => L-Cysteine + 5-Oxoproline. gamma-L-Glutamyl-L-cysteine <=> 5-Oxoproline + L-Cysteine (R02743, EC 4.3.2.9). Catalysed by gamma-glutamylcyclotransferase: GGCT (118620042).
5-Oxoproline => L-Glutamate. ATP + 5-Oxoproline + 2 H2O <=> ADP + Orthophosphate + L-Glutamate (R00251, EC 3.5.2.9). Catalysed by 5-oxoprolinase (ATP-hydrolysing): OPLAH (118643306).
NADPH + Glutathione disulfide => NADP+ + Glutathione. 2 Glutathione + NADP+ <=> Glutathione disulfide + NADPH + H+ (R00115, EC 1.8.1.7). Catalysed by glutathione reductase (NADPH): GSR (118622567).
Glutathione => Glutathione disulfide. Hydrogen peroxide + 2 Glutathione <=> Glutathione disulfide + 2 H2O (R00274, EC 1.11.1.9). Catalysed by glutathione peroxidase: GPX2 (118625800), GPX1 (118632938), GPX7 (118626772), GPX8 (118642533), 118621721, GPX3 (118616236).
Glutathione => Cys-Gly + L-Glutamate. Glutathione + H2O <=> Cys-Gly + L-Glutamate (R00494, EC 3.4.19.13). Catalysed by gamma-glutamyltranspeptidase / glutathione hydrolase: GGT7 (118619128), GGT6 (118634606); gamma-glutamyltranspeptidase / glutathione hydrolase / leukotriene-C4 hydrolase: GGT1 (118640054), GGT5 (118640137).
Cys-Gly => Glycine + L-Cysteine. Cys-Gly + H2O <=> L-Cysteine + Glycine (R00899, EC 3.4.11.1, 3.4.11.2). Catalysed by aminopeptidase N: ANPEP (118640960); cytosol aminopeptidase: LAP3 (118643216).
Glutathione + L-Amino acid => (5-L-Glutamyl)-L-amino acid + Cys-Gly. Glutathione + L-Amino acid <=> Cys-Gly + (5-L-Glutamyl)-L-amino acid (R01262, EC 2.3.2.2). Catalysed by gamma-glutamyltranspeptidase / glutathione hydrolase: GGT7, GGT6; gamma-glutamyltranspeptidase / glutathione hydrolase / leukotriene-C4 hydrolase: GGT1, GGT5.
(5-L-Glutamyl)-L-amino acid <=> 5-Oxoproline + L-Amino acid (R03749, EC 4.3.2.9). Catalysed by gamma-glutamylcyclotransferase: GGCT.
Glutathione => Glutathione disulfide. Insulin + 2 Glutathione <=> Reduced insulin + Glutathione disulfide (R02824, EC 1.8.4.2). Catalysed by protein-disulfide reductase (glutathione): TXNDC12 (118626552).
Glutathione => Glutathione disulfide. Lipid hydroperoxide + 2 Glutathione <=> Lipid + Glutathione disulfide + 2 H2O (R03167, EC 1.11.1.12). Catalysed by phospholipid-hydroperoxide glutathione peroxidase: GPX4 (118616188).
RX + Glutathione => R-S-Glutathione. RX + Glutathione <=> Halide + R-S-Glutathione (R03522, EC 2.5.1.18). Catalysed by glutathione S-transferase: 118639987, 118640180, 118640181, 118640182, 118617766, 118621066, 118621176, 118621227, 118621411, 118621930, 118637232, GSTM4 (118637233), GSTM3 (118637243), MGST3 (118637302), MGST1 (118624026), MGST2 (118616000), GSTO1 (118632213), GSTO2 (118632464); prostaglandin-H2 D-isomerase / glutathione transferase: HPGDS (118643101); glutathione S-transferase kappa 1: GSTK1 (118620436); glutathione S-transferase P: GSTP1 (118628907), 118628908; glutathione transferase: LANCL1 (118625760).
R-S-Glutathione => R-S-Cysteinylglycine + L-Glutamate. R-S-Glutathione + H2O <=> R-S-Cysteinylglycine + L-Glutamate (R03916, EC 2.3.2.2). Catalysed by gamma-glutamyltranspeptidase / glutathione hydrolase: GGT7, GGT6; gamma-glutamyltranspeptidase / glutathione hydrolase / leukotriene-C4 hydrolase: GGT1, GGT5.
R-S-Cysteinylglycine => S-Substituted L-cysteine + Glycine. R-S-Cysteinylglycine + H2O <=> S-Substituted L-cysteine + Glycine (R04951, EC 3.4.11.1, 3.4.11.2). Catalysed by aminopeptidase N: ANPEP; cytosol aminopeptidase: LAP3.
S-Substituted L-cysteine + Acetyl-CoA => S-Substituted N-acetyl-L-cysteine. Acetyl-CoA + S-Substituted L-cysteine <=> CoA + S-Substituted N-acetyl-L-cysteine (R04950, EC 2.3.1.80). Catalysed by N-acetyltransferase 8: NAT8 (118630912).
Glutathione => Glutathione disulfide. Protein dithiol + Glutathione disulfide <=> Protein disulfide + 2 Glutathione (R03915, EC 1.8.4.2). Catalysed by protein-disulfide reductase (glutathione): TXNDC12.
Glutathione <=> Cys-Gly + 5-Oxoproline (R11861, EC 4.3.2.7). Catalysed by glutathione-specific gamma-glutamylcyclotransferase: CHAC2 (118630427), CHAC1 (118616681).
Glutathione => Glutathione disulfide. 2 Glutathione + ROOH <=> Glutathione disulfide + H2O + ROH (R12578, EC 1.11.1.27). Catalysed by peroxiredoxin 6: PRDX6 (118637347).
Spermidine => Spermine. S-Adenosylmethioninamine + Spermidine <=> 5'-Methylthioadenosine + Spermine (R02869, EC 2.5.1.22). Catalysed by spermine synthase: 118626871, SMS (118635642).
Tryparedoxin => Tryparedoxin disulfide. 2'-Deoxyribonucleoside diphosphate + Tryparedoxin disulfide + H2O <=> Ribonucleoside diphosphate + Tryparedoxin (R08363, EC 1.17.4.1). Catalysed by ribonucleoside-diphosphate reductase subunit M1: RRM1 (118627566); ribonucleoside-diphosphate reductase subunit M2: RRM2 (118630511), RRM2B (118631752).
Trypanothione => Trypanothione disulfide. 2'-Deoxyribonucleoside diphosphate + Trypanothione disulfide + H2O <=> Ribonucleoside diphosphate + Trypanothione (R08364, EC 1.17.4.1). Catalysed by ribonucleoside-diphosphate reductase subunit M1: RRM1; ribonucleoside-diphosphate reductase subunit M2: RRM2, RRM2B.
NADP+ => NADPH. Isocitrate + NADP+ <=> 2-Oxoglutarate + CO2 + NADPH + H+ (R00267, EC 1.1.1.42). Catalysed by isocitrate dehydrogenase: 118618603, IDH2 (118640967), IDH1 (118625383).
NADP+ => NADPH. 6-Phospho-D-gluconate + NADP+ <=> D-Ribulose 5-phosphate + CO2 + NADPH + H+ (R01528, EC 1.1.1.44). Catalysed by 6-phosphogluconate dehydrogenase: PGD (118626179), 118641112.
NADP+ => NADPH. beta-D-Glucose 6-phosphate + NADP+ <=> D-Glucono-1,5-lactone 6-phosphate + NADPH + H+ (R02736, EC 1.1.1.363, 1.1.1.49). Catalysed by glucose-6-phosphate 1-dehydrogenase: G6PD (118635618), 118641743.
L-Ornithine => Putrescine. L-Ornithine <=> Putrescine + CO2 (R00670, EC 4.1.1.17). Catalysed by ornithine decarboxylase: 118626804, ODC1 (118630846).
Putrescine => Spermidine. S-Adenosylmethioninamine + Putrescine <=> 5'-Methylthioadenosine + Spermidine (R01920, EC 2.5.1.16). Catalysed by spermidine synthase: SRM (118626614).
Cadaverine => Aminopropylcadaverine. S-Adenosylmethioninamine + Cadaverine <=> 5'-Methylthioadenosine + Aminopropylcadaverine (R08359, EC 2.5.1.16). Catalysed by spermidine synthase: SRM.

Compounds on the reference map, across all species:
NADPH; NADP+; Acetyl-CoA; L-Glutamate; Glycine; Glutathione; Ascorbate; L-Ornithine; L-Cysteine; Glutathione disulfide; Putrescine; L-Amino acid; Spermidine; gamma-L-Glutamyl-L-cysteine; Spermine; RX; Cys-Gly; Cadaverine; 5-Oxoproline; Trypanothione; R-S-Glutathione; Trypanothione disulfide; Bis-gamma-glutamylcystine; (5-L-Glutamyl)-L-amino acid; Dehydroascorbate; S-Substituted L-cysteine; S-Substituted N-acetyl-L-cysteine; R-S-Cysteinylglycine; Glutathionylspermidine; Glutathionylspermine; Bis(glutathionyl)spermine; Bis(glutathionyl)spermine disulfide; Aminopropylcadaverine; Glutathionylaminopropylcadaverine; Homotrypanothione; Homotrypanothione disulfide; Tryparedoxin; Tryparedoxin disulfide

Modules complete in this genome:
Glutathione biosynthesis, glutamate => glutathione (M00118)

Related pathways:
Arginine biosynthesis; Alanine, aspartate and glutamate metabolism; Cysteine and methionine metabolism; Taurine and hypotaurine metabolism
